1,6-anhydro-N-acetylmuramate degradation in Chelonobacter oris

Class: Amino-sugar metabolism. Proteins placed by automatic annotation (unreviewed entries).

Member: anhydro-N-acetylmuramic acid kinase (EC 2.7.1.170). Genes: anmK (OA57_08970, A0A0A3APT2)
  1,6-anhydro-N-acetyl-beta-muramate + ATP + H2O = N-acetyl-D-muramate 6-phosphate + ADP + H(+) [RHEA:24952]
Member: N-acetylmuramic acid 6-phosphate etherase (EC 4.2.1.126). Genes: murQ (OA57_08870, A0A0A3APS2)
  N-acetyl-D-muramate 6-phosphate + H2O = N-acetyl-D-glucosamine 6-phosphate + (R)-lactate [RHEA:26410]
